Glutamicibacter_sp__S15_bc15__testmultiplegenomes_RAST_fbamodel_SEED_model (TheMEMOLab/SalmonMicrobialGenomeAtlas_SMGA): Streptomycin biosynthesis
Organism: Glutamicibacter sp.
8 reactions and 16 genes.
The model file names no subsystems; reactions are grouped by the subsystem or pathway that their identifiers have in BiGG, VMH, KEGG or MetaCyc, so a group may be only a fragment of its pathway.

reaction | equation | compartment | EC | gene rule | PMID
rxn00216_c0: ATP:D-glucose 6-phosphotransferase | ATP + D-Glucose ⇌ ADP + H+ + D-glucose-6-phosphate | cytosol_0 | 2.7.1.1, 2.7.1.2 | Glutamicibacter_sp._S15_bc15__testmultiplegenomes.RAST.CDS.435 | -
rxn05072_c0: 1D-myo-inositol-3-phosphate lyase (isomerizing) | D-glucose-6-phosphate ⇌ Inositol 3-phosphate | cytosol_0 | 5.5.1.4 | Glutamicibacter_sp._S15_bc15__testmultiplegenomes.RAST.CDS.488 | -
rxn00883_c0: 1D myo Inositol 3 phosphate phosphohydrolase | H2O + Inositol 3-phosphate → Phosphate + L-Inositol | cytosol_0 | 3.1.3.25 | Glutamicibacter_sp._S15_bc15__testmultiplegenomes.RAST.CDS.1126 or Glutamicibacter_sp._S15_bc15__testmultiplegenomes.RAST.CDS.1392 | -
rxn00879_c0: myo-Inositol:NAD+ 2-oxidoreductase | NAD + L-Inositol ⇌ NADH + H+ + 2-Inosose | cytosol_0 | 1.1.1.18 | (Glutamicibacter_sp._S15_bc15__testmultiplegenomes.RAST.CDS.3642 or Glutamicibacter_sp._S15_bc15__testmultiplegenomes.RAST.CDS.417 or Glutamicibacter_sp._S15_bc15__testmultiplegenomes.RAST.CDS.430 or Glutamicibacter_sp._S15_bc15__testmultiplegenomes.RAST.CDS.416 or Glutamicibacter_sp._S15_bc15__testmultiplegenomes.RAST.CDS.407 or Glutamicibacter_sp._S15_bc15__testmultiplegenomes.RAST.CDS.412 or Glutamicibacter_sp._S15_bc15__testmultiplegenomes.RAST.CDS.421 or Glutamicibacter_sp._S15_bc15__testmultiplegenomes.RAST.CDS.429) or Glutamicibacter_sp._S15_bc15__testmultiplegenomes.RAST.CDS.3714 or (Glutamicibacter_sp._S15_bc15__testmultiplegenomes.RAST.CDS.430 or Glutamicibacter_sp._S15_bc15__testmultiplegenomes.RAST.CDS.416 or Glutamicibacter_sp._S15_bc15__testmultiplegenomes.RAST.CDS.407 or Glutamicibacter_sp._S15_bc15__testmultiplegenomes.RAST.CDS.412 or Glutamicibacter_sp._S15_bc15__testmultiplegenomes.RAST.CDS.3642 or Glutamicibacter_sp._S15_bc15__testmultiplegenomes.RAST.CDS.417 or Glutamicibacter_sp._S15_bc15__testmultiplegenomes.RAST.CDS.429 or Glutamicibacter_sp._S15_bc15__testmultiplegenomes.RAST.CDS.421) | -
rxn01675_c0: dTTP:alpha-D-glucose-1-phosphate thymidylyltransferase | Glucose-1-phosphate + TTP → PPi + dTDPglucose | cytosol_0 | 2.7.7.24 | Glutamicibacter_sp._S15_bc15__testmultiplegenomes.RAST.CDS.2102 | -
rxn01997_c0: dTDPglucose 4,6-hydro-lyase | dTDPglucose → H2O + dTDP-4-oxo-6-deoxy-D-glucose | cytosol_0 | 4.2.1.46 | Glutamicibacter_sp._S15_bc15__testmultiplegenomes.RAST.CDS.2103 | -
rxn02000_c0: dTDP-4-dehydro-6-deoxy-D-glucose 3,5-epimerase | dTDP-4-oxo-6-deoxy-D-glucose ⇌ dTDP-4-oxo-L-rhamnose | cytosol_0 | 5.1.3.13 | Glutamicibacter_sp._S15_bc15__testmultiplegenomes.RAST.CDS.2104 | -
rxn02003_c0: dTDP-6-deoxy-L-mannose:NADP+ 4-oxidoreductase | NADP + dTDP-rhamnose ⇌ NADPH + H+ + dTDP-4-oxo-L-rhamnose | cytosol_0 | 1.1.1.133 | Glutamicibacter_sp._S15_bc15__testmultiplegenomes.RAST.CDS.2104 | -

Genes: Glutamicibacter_sp._S15_bc15__testmultiplegenomes.RAST.CDS.435, Glutamicibacter_sp._S15_bc15__testmultiplegenomes.RAST.CDS.2104, Glutamicibacter_sp._S15_bc15__testmultiplegenomes.RAST.CDS.2103, Glutamicibacter_sp._S15_bc15__testmultiplegenomes.RAST.CDS.3642, Glutamicibacter_sp._S15_bc15__testmultiplegenomes.RAST.CDS.417, Glutamicibacter_sp._S15_bc15__testmultiplegenomes.RAST.CDS.430, Glutamicibacter_sp._S15_bc15__testmultiplegenomes.RAST.CDS.416, Glutamicibacter_sp._S15_bc15__testmultiplegenomes.RAST.CDS.407, Glutamicibacter_sp._S15_bc15__testmultiplegenomes.RAST.CDS.412, Glutamicibacter_sp._S15_bc15__testmultiplegenomes.RAST.CDS.421, Glutamicibacter_sp._S15_bc15__testmultiplegenomes.RAST.CDS.429, Glutamicibacter_sp._S15_bc15__testmultiplegenomes.RAST.CDS.3714, Glutamicibacter_sp._S15_bc15__testmultiplegenomes.RAST.CDS.2102, Glutamicibacter_sp._S15_bc15__testmultiplegenomes.RAST.CDS.1126, Glutamicibacter_sp._S15_bc15__testmultiplegenomes.RAST.CDS.1392, Glutamicibacter_sp._S15_bc15__testmultiplegenomes.RAST.CDS.488